# Efferocytosis - Comamonas serinivorans
KEGG pathway cser04148
Organism: Comamonas serinivorans (Prokaryotes > Bacteria > Betaproteobacteria > Comamonas)
Derived from the reference map by orthology, which does not show that the pathway is active here.
Class: Cellular Processes > Transport and catabolism

## Genes
  CCO03_00460: arginase [K01476; EC 3.5.3.1]
  CCO03_15890: ubiquinol-cytochrome c reductase iron-sulfur subunit [K00411; EC 7.1.1.8]
